AGORA2 Atopobium vaginae PB189 T1 4: Nucleotide salvage pathway
Organism: Atopobium vaginae PB189 T1 4
4 reactions and 4 genes.

reaction | equation | compartment | EC | gene rule | PMID
ADPT: Adenine Phosphoribosyltransferase | Adenine + 5-Phospho-alpha-D-ribose 1-diphosphate => AMP + Diphosphate | cytosol | 2.4.2.7, 2.4.2.8 | HMPREF9248_RS05005 | -
GUAPRT: Guanine Phosphoribosyltransferase | Guanine + 5-Phospho-alpha-D-ribose 1-diphosphate => GMP + Diphosphate | cytosol | 2.4.2.22, 2.4.2.7, 2.4.2.8 | HMPREF9248_RS01000 | -
HXPRT: Hypoxanthine Phosphoribosyltransferase (Hypoxanthine) | Hypoxanthine + 5-Phospho-alpha-D-ribose 1-diphosphate => IMP + Diphosphate | cytosol | 2.4.2.8 | HMPREF9248_RS01000 | -
UPPRT: uracil phosphoribosyltransferase | 5-Phospho-alpha-D-ribose 1-diphosphate + uracil => Diphosphate + UMP | cytosol | 2.4.2.9 | HMPREF9248_RS00710 and (HMPREF9248_RS01510 or HMPREF9248_RS00710) | -

Genes: HMPREF9248_RS05005, HMPREF9248_RS01000, HMPREF9248_RS00710, HMPREF9248_RS01510